# Terpenoid backbone biosynthesis - Aethina tumida (small hive beetle)
KEGG pathway atd00900
Organism: Aethina tumida (small hive beetle) (Eukaryotes > Animals > Insects > Coleoptera)
Projected from a reference pathway through KEGG orthologs, so not all of it need apply to this organism.
Class: Metabolism > Metabolism of terpenoids and polyketides

Terpenoids, also known as isoprenoids, are a large class of natural products consisting of isoprene (C5) units. There are two biosynthetic pathways, the mevalonate pathway and the non-mevalonate pathway or the MEP/DOXP pathway, for the terpenoid building blocks: isopentenyl diphosphate (IPP) and dimethylallyl diphosphate (DMAPP). The action of prenyltransferases then generates higher-order building blocks: geranyl diphosphate (GPP), farsenyl diphosphate (FPP), and geranylgeranyl diphosphate (GGPP), which are the precursors of monoterpenoids (C10), sesquiterpenoids (C15), and diterpenoids (C20), respectively. Condensation of these building blocks gives rise to the precursors of sterols (C30) and carotenoids (C40). The MEP/DOXP pathway is absent in higher animals and fungi, but in green plants the MEP/DOXP and mevalonate pathways co-exist in separate cellular compartments. The MEP/DOXP pathway, operating in the plastids, is responsible for the formation of essential oil monoterpenes and linalyl acetate, some sesquiterpenes, diterpenes, and carotenoids and phytol. The mevalonate pathway, operating in the cytosol, gives rise to triterpenes, sterols, and most sesquiterpenes.

## C5 isoprenoid biosynthesis, mevalonate pathway (module M00095, complete in this genome)
Step 1: Acetyl-CoA <=> Acetoacetyl-CoA. 2 Acetyl-CoA <=> CoA + Acetoacetyl-CoA (R00238, EC 2.3.1.9). Catalysed by acetyl-CoA C-acetyltransferase: Acat1 (109596666), Acat2 (109594892).
Step 2: Acetoacetyl-CoA + Acetyl-CoA => (S)-3-Hydroxy-3-methylglutaryl-CoA. (S)-3-Hydroxy-3-methylglutaryl-CoA + CoA <=> Acetyl-CoA + H2O + Acetoacetyl-CoA (R01978, EC 2.3.3.10). Catalysed by hydroxymethylglutaryl-CoA synthase: 109594798.
Step 3: (S)-3-Hydroxy-3-methylglutaryl-CoA => (R)-Mevalonate. (R)-Mevalonate + CoA + 2 NADP+ <=> (S)-3-Hydroxy-3-methylglutaryl-CoA + 2 NADPH + 2 H+ (R02082, EC 1.1.1.34). Catalysed by hydroxymethylglutaryl-CoA reductase (NADPH): Hmgcr (109595467), 109604743.
Step 4: (R)-Mevalonate => (R)-5-Phosphomevalonate. ATP + (R)-Mevalonate <=> ADP + (R)-5-Phosphomevalonate (R02245, EC 2.7.1.36). Catalysed by mevalonate kinase: 109602996.
Step 5: (R)-5-Phosphomevalonate => (R)-5-Diphosphomevalonate. ATP + (R)-5-Phosphomevalonate <=> ADP + (R)-5-Diphosphomevalonate (R03245, EC 2.7.4.2). Catalysed by phosphomevalonate kinase: 109600748.
Step 6: (R)-5-Diphosphomevalonate => Isopentenyl diphosphate. ATP + (R)-5-Diphosphomevalonate <=> ADP + Orthophosphate + Isopentenyl diphosphate + CO2 (R01121, EC 4.1.1.33). Catalysed by diphosphomevalonate decarboxylase: Mvd (109598385).
Step 7: Isopentenyl diphosphate <=> Dimethylallyl diphosphate (R01123, EC 5.3.3.2). Catalysed by isopentenyl-diphosphate Delta-isomerase: Idi (109608082).

## C10-C20 isoprenoid biosynthesis, non-plant eukaryotes (module M00367, complete in this genome)
Step 1: Dimethylallyl diphosphate + Isopentenyl diphosphate => Geranyl diphosphate. Dimethylallyl diphosphate + Isopentenyl diphosphate <=> Diphosphate + Geranyl diphosphate (R01658, EC 2.5.1.1). Catalysed by farnesyl diphosphate synthase: Fpps (109608031); geranylgeranyl diphosphate synthase, type III: qm (109595752).
Step 2: Geranyl diphosphate + Isopentenyl diphosphate => trans,trans-Farnesyl diphosphate. Geranyl diphosphate + Isopentenyl diphosphate <=> Diphosphate + trans,trans-Farnesyl diphosphate (R02003, EC 2.5.1.10). Catalysed by farnesyl diphosphate synthase: Fpps; geranylgeranyl diphosphate synthase, type III: qm.
Step 3: trans,trans-Farnesyl diphosphate + Isopentenyl diphosphate => Geranylgeranyl diphosphate. trans,trans-Farnesyl diphosphate + Isopentenyl diphosphate <=> Diphosphate + Geranylgeranyl diphosphate (R02061, EC 2.5.1.29). Catalysed by geranylgeranyl diphosphate synthase, type III: qm.

## Further reactions
* trans,trans-Farnesyl diphosphate => ditrans,polycis-Polyprenyl diphosphate. trans,trans-Farnesyl diphosphate + n Isopentenyl diphosphate <=> ditrans,polycis-Polyprenyl diphosphate + n Diphosphate (R05556, EC 2.5.1.87). Catalysed by ditrans,polycis-polyprenyl diphosphate synthase: Dhdds (109603363).
* (2E,6E)-Farnesol <=> 2-trans,6-trans-Farnesal. (2E,6E)-Farnesol + NADP+ <=> 2-trans,6-trans-Farnesal + NADPH + H+ (R03264, EC 1.1.1.216). Catalysed by NADP+-dependent farnesol dehydrogenase: 109597244, 109601194, 109601197, 109601199, 109604250, 109604251, 109604764, 109599757, 109601198, 109601193, 109604259, 109604767.
* trans,trans-Farnesyl diphosphate => all-trans-Decaprenyl diphosphate. trans,trans-Farnesyl diphosphate + 7 Isopentenyl diphosphate <=> all-trans-Decaprenyl diphosphate + 7 Diphosphate (R09249, EC 2.5.1.91). Catalysed by decaprenyl-diphosphate synthase subunit 1: qless (109594872); decaprenyl-diphosphate synthase subunit 2: 109596128, 109596147, 109607497.
* trans,trans-Farnesyl diphosphate => S-Farnesyl protein. trans,trans-Farnesyl diphosphate + Protein-cysteine <=> S-Farnesyl protein + Diphosphate (R09844, EC 2.5.1.58). Catalysed by protein farnesyltransferase subunit beta: Fntb (109594364); protein farnesyltransferase/geranylgeranyltransferase type-1 subunit alpha: Fnta (109594856).
* S-Farnesyl protein => Protein C-terminal S-farnesyl-L-cysteine. S-Farnesyl protein + H2O <=> Protein C-terminal S-farnesyl-L-cysteine + Peptide (R09845, EC 3.4.24.84). Catalysed by STE24 endopeptidase: 109599600; intramembrane prenyl-peptidase: Sras (109609221).
* Protein C-terminal S-farnesyl-L-cysteine => Protein C-terminal S-farnesyl-L-cysteine methyl ester. S-Adenosyl-L-methionine + Protein C-terminal S-farnesyl-L-cysteine <=> S-Adenosyl-L-homocysteine + Protein C-terminal S-farnesyl-L-cysteine methyl ester (R04496, EC 2.1.1.100). Catalysed by protein-S-isoprenylcysteine O-methyltransferase: ste14 (109601490).

## Compounds on the reference map, across all species
Pyruvate; Acetyl-CoA; D-Glyceraldehyde 3-phosphate; Isopentenyl diphosphate; Dimethylallyl diphosphate; Acetoacetyl-CoA; Geranyl diphosphate; Geranylgeranyl diphosphate; (S)-3-Hydroxy-3-methylglutaryl-CoA; (R)-Mevalonate; trans,trans-Farnesyl diphosphate; (R)-5-Phosphomevalonate; (2E,6E)-Farnesol; (R)-5-Diphosphomevalonate; all-trans-Hexaprenyl diphosphate; cis-1,4-Polyisoprene; 2-trans,6-trans-Farnesal; all-trans-Nonaprenyl diphosphate; all-trans-Octaprenyl diphosphate; all-trans-Heptaprenyl diphosphate; Protein C-terminal S-farnesyl-L-cysteine; di-trans,poly-cis-Undecaprenyl diphosphate; Protein C-terminal S-farnesyl-L-cysteine methyl ester; Phytyl diphosphate; ditrans,polycis-Polyprenyl diphosphate; Polyprenol; 2-C-Methyl-D-erythritol 4-phosphate; 4-(Cytidine 5'-diphospho)-2-C-methyl-D-erythritol; 2-Phospho-4-(cytidine 5'-diphospho)-2-C-methyl-D-erythritol; 1-Deoxy-D-xylulose 5-phosphate; 2-C-Methyl-D-erythritol 2,4-cyclodiphosphate; 1-Hydroxy-2-methyl-2-butenyl 4-diphosphate; Isoprene; 2-cis,6-trans-Farnesyl diphosphate; all-trans-Decaprenyl diphosphate; trans,octacis-Decaprenyl diphosphate; Farnesylcysteine; 2-cis,6-cis-Farnesyl diphosphate; tritrans,heptacis-Undecaprenyl diphosphate; trans,polycis-Polyprenyl diphosphate; S-Farnesyl protein; trans,trans-Farnesyl phosphate; Isopentenyl phosphate; (R)-Mevalonate 3-phosphate; (R)-Mevalonate 3,5-bisphosphate; trans-Anhydromevalonate 5-phosphate

## Modules complete in this genome
* C10-C20 isoprenoid biosynthesis, non-plant eukaryotes (M00367)
* C5 isoprenoid biosynthesis, mevalonate pathway (M00095)

## Related pathways
* Glycolysis / Gluconeogenesis; Steroid biosynthesis; Ubiquinone and other terpenoid-quinone biosynthesis; Cysteine and methionine metabolism; N-Glycan biosynthesis
